Glycolysis in Luteibacter yeojuensis

Class: Carbohydrate degradation. Proteins placed by automatic annotation (unreviewed entries).

Sub-pathway: D-glyceraldehyde 3-phosphate and glycerone phosphate from D-glucose
Step 2 of 4: glucose-6-phosphate isomerase (EC 5.3.1.9). Genes: pgi (VI08_02180, A0A0F3L0S6), pgi (HBF32_06900, A0A7X5QTK4)
  alpha-D-glucose 6-phosphate = beta-D-fructose 6-phosphate [RHEA:11816]
Step 3 of 4: diphosphate--fructose-6-phosphate 1-phosphotransferase (EC 2.7.1.90). Genes: pfp (VI08_16065, A0A0F3KDK7), pfp (HBF32_19020, A0A7X5QY77)
  beta-D-fructose 6-phosphate + diphosphate = beta-D-fructose 1,6-bisphosphate + phosphate + H(+) [RHEA:13613]
Step 4 of 4: fructose-bisphosphate aldolase (EC 4.1.2.13). Genes: VI08_02660 (A0A0F3L0H2), HBF32_10020 (A0A7X5QUZ4)
  beta-D-fructose 1,6-bisphosphate = D-glyceraldehyde 3-phosphate + dihydroxyacetone phosphate [RHEA:14729]

Sub-pathway: D-glyceraldehyde 3-phosphate from glycerone phosphate
Step 1 of 1: triose-phosphate isomerase (EC 5.3.1.1). Genes: tpiA (VI08_11535, A0A0F3KQD8), tpiA (HBF32_02010, A0A7X5QRS3)
  D-glyceraldehyde 3-phosphate = dihydroxyacetone phosphate [RHEA:18585]

Sub-pathway: pyruvate from D-glyceraldehyde 3-phosphate
Step 2 of 5: phosphoglycerate kinase (EC 2.7.2.3). Genes: pgk (VI08_13465, A0A0F3KK91), pgk (HBF32_09990, A0A7X5QUQ6)
  (2R)-3-phosphoglycerate + ATP = (2R)-3-phospho-glyceroyl phosphate + ADP [RHEA:14801]
Step 3 of 5: phosphoglycerate mutase (2,3-diphosphoglycerate-dependent) (EC 5.4.2.11); phosphoglycerate mutase (2,3-diphosphoglycerate-independent) (EC 5.4.2.12). Genes: gpmA (VI08_08505, A0A0F3KVM5), gpmA (HBF32_12465, A0A7X5QVW5)
  (2R)-2-phosphoglycerate = (2R)-3-phosphoglycerate [RHEA:15901]
Step 4 of 5: phosphopyruvate hydratase (EC 4.2.1.11). Genes: eno (VI08_02155, A0A0F3L0S1), eno (HBF32_06870, A0A7X5TQ59)
  (2R)-2-phosphoglycerate = phosphoenolpyruvate + H2O [RHEA:10164]
Step 5 of 5: pyruvate kinase (EC 2.7.1.40). Genes: VI08_02670 (A0A0F3L2X3), pyk (HBF32_10030, A0A7X5QUY1)
  pyruvate + ATP = phosphoenolpyruvate + ADP + H(+) [RHEA:18157]
